One subsystem of EMBL GEMs Nocardia terpenica IFM 0406, a genome-scale metabolic model of Nocardia terpenica IFM 0406: 6 reactions and 7 genes.
The model file names no subsystems; reactions are grouped by the subsystem or pathway that their identifiers have in BiGG, VMH, KEGG or MetaCyc, so a group may be only a fragment of its pathway.

1. Acetyl CoA C acyltransferase  decanoyl CoA, EC 2.3.1.16
   Acetyl-CoA + Decanoyl CoA <=> 3-Oxododecanoyl-CoA + Coenzyme A  (cytosol)
   Genes: WP_067576664.1

2. Acetyl CoA C acyltransferase  dodecanoyl CoA
   Acetyl-CoA + Dodecanoyl CoA n C120CoA <=> 3-Oxotetradecanoyl-CoA + Coenzyme A  (cytosol)
   Genes: WP_067576664.1

3. Acyl CoA dehydrogenase  2 methylbutnoyl CoA, EC 1.3.99.2
   O2 + 2 2-Methylbutanoyl-CoA => 2 H2O + 2 Trans-2-Methylbut-2-enoyl-CoA  (cytosol)
   Genes: WP_067594010.1 or WP_082871336.1

4. Acyl CoA dehydrogenase  decanoyl CoA, EC 1.1.1, 1.3.99.3
   Nicotinamide adenine dinucleotide + Decanoyl CoA <=> Trans-Dec-2-enoyl-CoA + H+ + Nicotinamide adenine dinucleotide - reduced  (cytosol)
   Genes: WP_067581225.1 or CRH09_RS06610 [WP_067581886_1]

5. Acyl CoA dehydrogenase  dodecanoyl CoA
   Nicotinamide adenine dinucleotide + Dodecanoyl CoA n C120CoA <=> H+ + Nicotinamide adenine dinucleotide - reduced + Trans Dodec 2 enoyl CoA  (cytosol)
   Genes: WP_067581225.1 or CRH09_RS06610 [WP_067581886_1]

6. B-ketoacyl synthetase (n-C14:0), EC 2.3.1.41
   Acetyl-CoA + 17 H+ + 6 Malonyl-CoA + 12 Nicotinamide adenine dinucleotide phosphate - reduced => 6 CO2 + 7 Coenzyme A + 5 H2O + 12 Nicotinamide adenine dinucleotide phosphate + Tetradecanoate (n-C14:0)  (cytosol)
   Genes: WP_067579920.1 and WP_067583485.1

Subsystem: Lipids